7,8-dihydroneopterin triphosphate biosynthesis in Pseudodesulfovibrio hydrargyri

Class: Cofactor biosynthesis. Proteins placed by automatic annotation (unreviewed entries).

Sub-pathway: 7,8-dihydroneopterin triphosphate from GTP
Step 1 of 1: GTP cyclohydrolase I (EC 3.5.4.16). Genes: folE2 (BerOc1_03285, A0A1J5NDP6)
  GTP + H2O = 7,8-dihydroneopterin 3'-triphosphate + formate + H(+) [RHEA:17473]
